CTP biosynthesis via salvage pathway in Bacteroides faecichinchillae

Class: Pyrimidine metabolism. Proteins placed by automatic annotation (unreviewed entries).

Sub-pathway: CTP from cytidine
Step 1 of 3: uridine/cytidine kinase (EC 2.7.1.48). Genes: udk (SAMN05444349_1345, A0A1M5EBT1)
  cytidine + ATP = CMP + ADP + H(+) [RHEA:24674]
  uridine + ATP = UMP + ADP + H(+) [RHEA:16825]
